Chromatin organisation > nucleosome remodeling > ISWI chromatin remodeling complexes
Beta vulgaris, MapMan bin assignment (PLAZA 5.0)

Identifier: 12.4.2
Parent bin: Chromatin organisation > nucleosome remodeling
Child terms with annotated genes: Chromatin organisation > nucleosome remodeling > ISWI chromatin remodeling complexes > shared ATPase component (CHR11/CHR17) (1); Chromatin organisation > nucleosome remodeling > ISWI chromatin remodeling complexes > ISWI-CDM complex (3); Chromatin organisation > nucleosome remodeling > ISWI chromatin remodeling complexes > ISWI-CRA complex (3); Chromatin organisation > nucleosome remodeling > ISWI chromatin remodeling complexes > ISWI-CDD complex (4)

Chromatin organisation > nucleosome remodeling > ISWI chromatin remodeling complexes > shared ATPase component (CHR11/CHR17) (1):
EL10Ac3g06549

Chromatin organisation > nucleosome remodeling > ISWI chromatin remodeling complexes > ISWI-CDM complex (3):
EL10Ac4g10179 EL10Ac9g21381 EL10Ac9g21057

Chromatin organisation > nucleosome remodeling > ISWI chromatin remodeling complexes > ISWI-CRA complex (3):
EL10Ac7g16483, EL10Ac7g17902, EL10Ac9g20819

Chromatin organisation > nucleosome remodeling > ISWI chromatin remodeling complexes > ISWI-CDD complex (4):
EL10Ac5g10903 EL10Ac2g02526 EL10Ac4g08973 EL10Ac2g04603
